Organism: Kitasatospora griseola. Proteins placed by automatic annotation (unreviewed entries).

Other members. Genes: TR51_19490 (A0A0D0NQW6)

Pathway: hopanoid biosynthesis (secondary metabolite biosynthesis) in Kitasatospora griseola.
